MapMan bin: Amino acid metabolism > biosynthesis > aspartate family > aspartate-derived amino acids > lysine > diaminopimelate decarboxylase
Species: Cenchrus purpureus
Database: MapMan bin assignment (PLAZA 5.0)
Identifier: 4.1.2.2.3.5
Parent bin: Amino acid metabolism > biosynthesis > aspartate family > aspartate-derived amino acids > lysine

Genes assigned to this bin (2):
- GWHGAORA014430
- GWHGAORA034855
